Organism: Lotus japonicus
Source: MapMan bin assignment (PLAZA 5.0)

Genes assigned to this bin (1):
- Lj6g0023245

MapMan bin: Lipid metabolism > lipid trafficking > peroxisomal fatty acid transporter (PXA1)
Identifier: 5.8.4
Parent bin: Lipid metabolism > lipid trafficking
